One subsystem of EMBL GEMs Dermabacter vaginalis AD1 86, a genome-scale metabolic model of Dermabacter vaginalis AD1 86: 3 reactions and 3 genes.
The model file names no subsystems; reactions are grouped by the subsystem or pathway that their identifiers have in BiGG, VMH, KEGG or MetaCyc, so a group may be only a fragment of its pathway.

reaction | equation | compartment | EC | gene rule | PMID
Murein polymerizing transglycosylase | 2 Undecaprenyl-diphospho-N-acetylmuramoyl-(N-acetylglucosamine)-L-ala-D-glu-meso-2,6-diaminopimeloyl-D-ala-D-ala [cytosol] => 2 H+ [cytosol] + 2 Undecaprenyl diphosphate [cytosol] + Two linked disacharide pentapeptide murein units (uncrosslinked, middle of chain) [periplasm] | several | - | WP_065248617.1 | -
Murein crosslinking transpeptidase 1A:(A2pm->D-ala) (periplasm) | Two linked disacharide pentapeptide murein units (uncrosslinked, middle of chain) => D-Alanine + Two disacharide linked murein units, pentapeptide crosslinked tetrapeptide (A2pm->D-ala) (middle of chain) | periplasm | - | WP_065248474.1 | -
Murein D,D-carboxypeptidase (murein5px4p) (periplasm) | H2O + Two disacharide linked murein units, pentapeptide crosslinked tetrapeptide (A2pm->D-ala) (middle of chain) => D-Alanine + Two disacharide linked murein units, tetrapeptide corsslinked tetrapeptide (A2pm->D-ala) (middle of chain) | periplasm | 3.4.16.4 | WP_082991075.1 | -

Subsystem: Murein Biosynthesis